Heme biosynthesis in Terriglobus roseus DSM 18391

Genome GCF_000265425.1 (Acidobacteriota); 11 of 14 orthologous groups present.

- GlnS, Glutamyl-tRNA synthetase (COG0008; EC 6.1.1.17): TERRO_RS02235 (WP_014784371.1, 277 aa), TERRO_RS03555 (WP_014784632.1, 512 aa)
- HemA, Glutamyl-tRNA reductase (COG0373; EC 1.2.1.70): TERRO_RS10910 (WP_014786052.1, 416 aa)
- HemL, Glutamate-1-semialdehyde aminotransferase (COG0001; EC 5.4.3.8): TERRO_RS04850 (WP_014784881.1, 431 aa)
- HemB, Delta-aminolevulinic acid dehydratase (porphobilinogen synthase) (COG0113; EC 4.2.1.24): TERRO_RS00770 (WP_014784077.1, 329 aa)
- HemC, Porphobilinogen deaminase (COG0181; EC 2.5.1.61): TERRO_RS10890 (WP_014786048.1, 371 aa)
- HemD, Uroporphyrinogen-III synthase (COG1587; EC 4.2.1.75): TERRO_RS05960 (WP_014785094.1, 556 aa), TERRO_RS10885 (WP_014786047.1, 249 aa), TERRO_RS12655 (WP_014786177.1, 249 aa)
- HemE, Uroporphyrinogen-III decarboxylase (COG0407; EC 4.1.1.37): TERRO_RS01785 (WP_041592864.1, 356 aa)
- HemN, Coproporphyrinogen III oxidase, SAM-dependent (COG0635; EC 1.3.98.3): TERRO_RS11345 (WP_014786138.1, 398 aa)
- HemY, Protoporphyrinogen IX oxidase (COG1232; EC 1.3.3.4): TERRO_RS01775 (WP_014784282.1, 464 aa), TERRO_RS04805 (WP_014784872.1, 554 aa), TERRO_RS06180 (WP_014785137.1, 474 aa)
- HemH, Protoheme ferro-lyase (ferrochelatase) (COG0276; EC 4.99.1.1): TERRO_RS01780 (WP_157178511.1, 363 aa)
- CysG2, Siroheme synthase (precorrin-2 oxidase/ferrochelatase domain) (COG1648; EC 1.3.1.76): TERRO_RS08150 (WP_014785526.1, 268 aa)
Not found in this genome: HemF (COG0408), FldA (COG0716), HemJ (COG1981)
